Siroheme biosynthesis in Simplicispira hankyongi

Class: Porphyrin-containing compound metabolism. Proteins placed by automatic annotation (unreviewed entries).

Other members. Genes: cobA (D3F03_14655, A0A398C2F8), cobA (D3F03_04535, A0A398CGT7)
